Fluorobenzoate degradation in Shigella boydii serotype 18 (strain CDC 3083-94 / BS512)
Subsystem of Path2Models BMID000000140710, a genome-scale metabolic model of Shigella boydii serotype 18 (strain CDC 3083-94 / BS512). It holds 2 reactions and 2 genes.
The model assigns no subsystems; reactions are grouped by the KEGG pathway of their KEGG reaction, so a group may be only a fragment of its pathway. Arrows are two-way because the pipeline did not curate directions.

- H2O + 4-Fluoromuconolactone ⇌ 2 H(+) + maleylacetate + fluoride in the intracellular. 4-fluoromuconolactone lactonohydrolase (EC 3.1.1.45), encoded by SbBS512_E3428 or SbBS512_E4302.
- H2O + 5-Fluoromuconolactone ⇌ 2 H(+) + maleylacetate + fluoride in the intracellular. 5-fluoromuconolactone lactonohydrolase (EC 3.1.1.45), encoded by SbBS512_E3428 or SbBS512_E4302.

Genes: SbBS512_E3428, SbBS512_E4302